MapMan bin: Chromatin organisation > post-translational histone modification > histone phosphorylation > protein kinase (AURORA)
Species: Acer truncatum
Database: MapMan bin assignment (PLAZA 5.0)
Identifier: 12.3.5.1
Parent bin: Chromatin organisation > post-translational histone modification > histone phosphorylation

Genes assigned to this bin (2):
- Atru.chr5.2893
- Atru.chr7.2045
